Cell wall organisation > pectin > modification and degradation > pectin acetylesterase
Glycine max, MapMan bin assignment (PLAZA 5.0)

Identifier: 21.3.5.4
Parent bin: Cell wall organisation > pectin > modification and degradation

Genes assigned to this bin (20):
- LOC100776478 (pectin acetylesterase 8)
- LOC100776802 (pectin acetylesterase 8)
- LOC100780171 (pectin acetylesterase 8)
- LOC100780707 (pectin acetylesterase 8)
- LOC100781246 (pectin acetylesterase 8)
- LOC100782401 (pectin acetylesterase 10)
- LOC100785270 (pectin acetylesterase 6)
- LOC100786972 (pectin acetylesterase 6)
- LOC100788448 (pectin acetylesterase 10)
- LOC100791571 (pectin acetylesterase 10)
- LOC100792819 (pectin acetylesterase 5)
- LOC100793403 (pectin acetylesterase 12)
- LOC100794453 (pectin acetylesterase 9)
- LOC100802358 (pectin acetylesterase 9)
- LOC100810716 (pectin acetylesterase 12)
- LOC100811212 (pectin acetylesterase 8)
- LOC100811787 (pectin acetylesterase 6)
- LOC100817557 (pectin acetylesterase 10)
- LOC100818146 (pectin acetylesterase 8)
- LOC100819978 (pectin acetylesterase 3)
